Organism: Variimorphobacter saccharofermentans. Proteins placed by automatic annotation (unreviewed entries).

Sub-pathway: D-glyceraldehyde 3-phosphate and beta-D-fructose 6-phosphate from D-ribose 5-phosphate and D-xylulose 5-phosphate (non-oxidative stage)
Step 2 of 3: transaldolase (EC 2.2.1.2). Genes: fsa (H0486_17810, A0A839K531)
  D-sedoheptulose 7-phosphate + D-glyceraldehyde 3-phosphate = D-erythrose 4-phosphate + beta-D-fructose 6-phosphate [RHEA:17053]

Sub-pathway: D-ribulose 5-phosphate from D-glucose 6-phosphate (oxidative stage)
Step 1 of 3: glucose-6-phosphate dehydrogenase (NADP(+)) (EC 1.1.1.49); glucose-6-phosphate dehydrogenase [NAD(P)(+)] (EC 1.1.1.363). Genes: zwf (H0486_09695, A0A839K390)
  D-glucose 6-phosphate + NADP(+) = 6-phospho-D-glucono-1,5-lactone + NADPH + H(+) [RHEA:15841]
Step 3 of 3: phosphogluconate dehydrogenase (NADP(+)-dependent, decarboxylating) (EC 1.1.1.44). Genes: gndA (H0486_09700, A0A839K1S1)
  6-phospho-D-gluconate + NADP(+) = D-ribulose 5-phosphate + CO2 + NADPH [RHEA:10116]

Pathway: pentose phosphate pathway (carbohydrate degradation) in Variimorphobacter saccharofermentans.
